# Base excision repair - Iodobacter ciconiae
KEGG pathway iod03410
Organism: Iodobacter ciconiae (Prokaryotes > Bacteria > Betaproteobacteria > Iodobacter)
Genes are placed on KEGG's reference pathway by orthology. The organism may not use every step.
Class: Genetic Information Processing > Replication and repair

Base excision repair (BER) is the predominant DNA damage repair pathway for the processing of small base lesions, derived from oxidation and alkylation damages. BER is normally defined as DNA repair initiated by lesion-specific DNA glycosylases and completed by either of the two sub-pathways: short-patch BER where only one nucleotide is replaced and long-patch BER where 2-13 nucleotides are replaced. Each sub-pathway of BER relies on the formation of protein complexes that assemble at the site of the DNA lesion and facilitate repair in a coordinated fashion. This process of complex formation appears to provide an increase in specificity and efficiency to the BER pathway, thereby facilitating the maintenance of genome integrity by preventing the accumulation of highly toxic repair intermediates.

Genes
* nth (EJO50_15710): endonuclease III [K10773; EC 3.2.2.-, 4.2.99.18]
* EJO50_06435: uracil-DNA glycosylase [K03648; EC 3.2.2.27]
* mutY (EJO50_08870): A/G-specific adenine glycosylase [K03575; EC 3.2.2.31]
* EJO50_13300: bifunctional DNA-formamidopyrimidine glycosylase/DNA-(apurinic or apyrimidinic site) lyase [K10563; EC 3.2.2.23, 4.2.99.18]
* EJO50_07185: DNA-3-methyladenine glycosylase 2 family protein [K01247; EC 3.2.2.21]
* EJO50_09430: DNA-3-methyladenine glycosylase I [K01246; EC 3.2.2.20]
* EJO50_01625: uracil-DNA glycosylase [K21929; EC 3.2.2.27]
* xth (EJO50_01405): exodeoxyribonuclease III [K01142; EC 3.1.11.2]
* xth (EJO50_13030): exodeoxyribonuclease III [K01142; EC 3.1.11.2]
* polA (EJO50_12820): DNA polymerase I [K02335; EC 2.7.7.7]
* recJ (EJO50_08830): single-stranded-DNA-specific exonuclease RecJ [K07462; EC 3.1.-.-]
* ligA (EJO50_04395): NAD-dependent DNA ligase LigA [K01972; EC 6.5.1.2]
